(R)-pantothenate biosynthesis in Pochonia chlamydosporia 170

Class: Cofactor biosynthesis. Proteins placed by automatic annotation (unreviewed entries).

Sub-pathway: (R)-pantoate from 3-methyl-2-oxobutanoate
Step 1 of 2: 3-methyl-2-oxobutanoate hydroxymethyltransferase (EC 2.1.2.11). Genes: VFPPC_01623 (A0A179G8A8)
  (6R)-5,10-methylene-5,6,7,8-tetrahydrofolate + 3-methyl-2-oxobutanoate + H2O = 2-dehydropantoate + (6S)-5,6,7,8-tetrahydrofolate [RHEA:11824]

Sub-pathway: (R)-pantothenate from (R)-pantoate and beta-alanine
Step 1 of 1: pantoate--beta-alanine ligase (AMP-forming) (EC 6.3.2.1). Genes: VFPPC_07154 (A0A179FA78)
  (R)-pantoate + beta-alanine + ATP = (R)-pantothenate + AMP + diphosphate + H(+) [RHEA:10912]
